Protein modification > phosphorylation > protein serine/threonine phosphatase superfamily > PPP Fe-Zn-dependent phosphatase families > PP2A-class  phosphatase complexes > regulatory component B1
Miscanthus sinensis, MapMan bin assignment (PLAZA 5.0)

Identifier: 18.4.25.1.2.3
Parent bin: Protein modification > phosphorylation > protein serine/threonine phosphatase superfamily > PPP Fe-Zn-dependent phosphatase families > PP2A-class  phosphatase complexes

Genes assigned to this bin (19):
- Misin01G009400
- Misin02G131500
- Misin03G093300
- Misin03G231400
- Misin04G264900
- Misin05G061400
- Misin06G038400
- Misin06G225400
- Misin07G187400
- Misin11G118600
- Misin12G121900
- Misin16G018500
- Misin16G066600
- Misin16G235100
- Misin17G080400
- Misin17G233600
- MisinT125400
- MisinT369500
- MisinT484500
